Organism: Bhargavaea cecembensis DSE10. Proteins placed by automatic annotation (unreviewed entries).

Sub-pathway: prephenate from chorismate
Step 1 of 1: chorismate mutase (EC 5.4.99.5). Genes: aroH (C772_00419, M7NFS5)
  chorismate = prephenate [RHEA:13897]

Pathway: prephenate biosynthesis (metabolic intermediate biosynthesis) in Bhargavaea cecembensis DSE10.
